A KEGG organism pathway
Organism: Mesorhizobium ciceri biovar biserrulae (Prokaryotes > Bacteria > Alphaproteobacteria > Mesorhizobium)
Genes are placed on KEGG's reference pathway by orthology. The organism may not use every step.

[Reaction sequence 1 (genes listed for only part of it)]
Step 1: Acetyl-CoA => Pyruvate. Reaction R01196 or R10866. No gene is listed for this step.
Step 2: Pyruvate => Phosphoenolpyruvate. ATP + Pyruvate + Orthophosphate <=> AMP + Phosphoenolpyruvate + Diphosphate (R00206, EC 2.7.9.1). Catalysed by pyruvate, orthophosphate dikinase: Mesci_4990.
Step 3: Phosphoenolpyruvate => Oxaloacetate. Reaction R00345. No gene is listed for this step.
- Alternative to steps 2-3: Pyruvate => Oxaloacetate. ATP + Pyruvate + HCO3- <=> ADP + Orthophosphate + Oxaloacetate (R00344, EC 6.4.1.1). Catalysed by pyruvate carboxylase: Mesci_1240.
Step 4: Oxaloacetate => (S)-Malate. (S)-Malate + NAD+ <=> Oxaloacetate + NADH + H+ (R00342, EC 1.1.1.37). Catalysed by malate dehydrogenase: Mesci_0987.
Step 5: (S)-Malate <=> Fumarate. (S)-Malate <=> Fumarate + H2O (R01082, EC 4.2.1.2). Catalysed by fumarate hydratase, class I: Mesci_5684; fumarate hydratase, class II: Mesci_4646.
Step 6: Fumarate <=> Succinate. Quinone + Succinate <=> Hydroquinone + Fumarate (R02164, EC 1.3.5.1). Catalysed by succinate dehydrogenase flavoprotein subunit: Mesci_1017; succinate dehydrogenase iron-sulfur subunit: Mesci_1018; succinate dehydrogenase cytochrome b subunit: Mesci_1015; succinate dehydrogenase membrane anchor subunit: Mesci_1016, Mesci_6094.
Step 7: Succinate => Succinyl-CoA. ATP + Succinate + CoA <=> ADP + Orthophosphate + Succinyl-CoA (R00405, EC 6.2.1.5). Catalysed by succinyl-CoA synthetase alpha subunit: Mesci_0990; succinyl-CoA synthetase beta subunit: Mesci_0988.
Step 8: Succinyl-CoA => 2-Oxoglutarate. Reaction R01197. No gene is listed for this step.
Step 9: 2-Oxoglutarate => Isocitrate. Isocitrate + NADP+ <=> 2-Oxoglutarate + CO2 + NADPH + H+ (R00267, EC 1.1.1.42). Catalysed by isocitrate dehydrogenase: Mesci_4376.
Step 10: Isocitrate => cis-Aconitate. Isocitrate <=> cis-Aconitate + H2O (R01900, EC 4.2.1.3). Catalysed by aconitate hydratase A / 2-methylisocitrate dehydratase: Mesci_0969.
Step 11: cis-Aconitate => Citrate. Citrate <=> cis-Aconitate + H2O (R01325, EC 4.2.1.3). Catalysed by aconitate hydratase A / 2-methylisocitrate dehydratase: Mesci_0969.
Step 12: Citrate => (3S)-Citryl-CoA. Reaction R01322. No gene is listed for this step.
Step 13: (3S)-Citryl-CoA => Oxaloacetate + Acetyl-CoA. Reaction R00354. No gene is listed for this step.

[Further reactions]
- Acetyl-CoA => Malonyl-CoA. ATP + Acetyl-CoA + HCO3- <=> ADP + Orthophosphate + Malonyl-CoA (R00742, EC 6.4.1.2). Catalysed by acetyl-CoA carboxylase, biotin carboxylase subunit: Mesci_3557, Mesci_5404, Mesci_6225; acetyl-CoA carboxylase carboxyl transferase subunit alpha: Mesci_1504; acetyl-CoA carboxylase carboxyl transferase subunit beta: Mesci_0452; acetyl-CoA carboxylase biotin carboxyl carrier protein: Mesci_3558, Mesci_5403, Mesci_6224, Mesci_6226.
- (S)-Methylmalonyl-CoA => (R)-Methylmalonyl-CoA. (R)-Methylmalonyl-CoA <=> (S)-Methylmalonyl-CoA (R02765, EC 5.1.99.1). Catalysed by methylmalonyl-CoA/ethylmalonyl-CoA epimerase: Mesci_3301.
- (R)-Methylmalonyl-CoA <=> Succinyl-CoA (R00833, EC 5.4.99.2). Catalysed by methylmalonyl-CoA mutase: Mesci_4913, Mesci_4914.
- 3-Methylfumaryl-CoA => (3S)-Citramalyl-CoA. 3-Methylfumaryl-CoA + H2O <=> (3S)-Citramalyl-CoA (R09282, EC 4.2.1.153). Catalysed by 3-methylfumaryl-CoA hydratase: Mesci_6211.
- Acetoacetyl-CoA => Acetyl-CoA. 2 Acetyl-CoA <=> CoA + Acetoacetyl-CoA (R00238, EC 2.3.1.9). Catalysed by acetyl-CoA C-acetyltransferase: Mesci_1329, Mesci_4919, Mesci_6002.
- Formate + Tetrahydrofolate => 10-Formyltetrahydrofolate. Tetrahydrofolate + Formate + ATP <=> ADP + Orthophosphate + 10-Formyltetrahydrofolate (R00943, EC 6.3.4.3). Catalysed by formate--tetrahydrofolate ligase: Mesci_2109.
- 10-Formyltetrahydrofolate => 5,10-Methenyltetrahydrofolate. 5,10-Methenyltetrahydrofolate + H2O <=> 10-Formyltetrahydrofolate + H+ (R01655, EC 3.5.4.9). Catalysed by methylenetetrahydrofolate dehydrogenase (NADP+) / methenyltetrahydrofolate cyclohydrolase: Mesci_2400, Mesci_2527.
- 5,10-Methenyltetrahydrofolate => 5,10-Methylenetetrahydrofolate. 5,10-Methylenetetrahydrofolate + NADP+ <=> 5,10-Methenyltetrahydrofolate + NADPH (R01220, EC 1.5.1.5). Catalysed by methylenetetrahydrofolate dehydrogenase (NADP+) / methenyltetrahydrofolate cyclohydrolase: Mesci_2400, Mesci_2527.
- 5,10-Methylenetetrahydrofolate => 5-Methyltetrahydrofolate. 5-Methyltetrahydrofolate + NAD+ <=> 5,10-Methylenetetrahydrofolate + NADH + H+ (R07168, EC 1.5.1.54). Catalysed by methylenetetrahydrofolate reductase (NADH): Mesci_2039, Mesci_3127, Mesci_3364.
- Acetyl phosphate <=> Acetate. ATP + Acetate <=> ADP + Acetyl phosphate (R00315, EC 2.7.2.1). Catalysed by acetate kinase: Mesci_3747.
- Acetate => Acetyl-CoA. ATP + Acetate + CoA <=> AMP + Diphosphate + Acetyl-CoA (R00235, EC 6.2.1.1). Catalysed by acetyl-CoA synthetase: Mesci_1162.

The pathway described above: Carbon fixation pathways in prokaryotes - Mesorhizobium ciceri biovar biserrulae
KEGG pathway mci00720
Class: Metabolism > Energy metabolism
